Organism: Medicago truncatula
Source: MapMan bin assignment (PLAZA 5.0)

Subgroup 1 (5):
Medtr1g072860, Medtr4g086450, Medtr5g017600, Medtr7g057920, Medtr7g058390

Subgroup 2 (24):
Medtr1g052770 Medtr1g090837 Medtr1g442740 Medtr2g011800 Medtr2g038500 Medtr2g084500 Medtr3g061570 Medtr4g021870 Medtr4g056580 Medtr4g063885 Medtr4g127000 Medtr5g033220 Medtr5g043320 Medtr5g080040 Medtr5g080060 Medtr5g086390 Medtr5g096855 Medtr6g005250 Medtr7g060440 Medtr7g062230 Medtr7g091750 Medtr7g092040 Medtr8g005070 Medtr8g069510

MapMan bin: Cell cycle organisation > cell cycle control > cyclin-dependent regulation > cyclin-dependent protein kinase inhibitor activities
Identifier: 13.1.1.3
Parent bin: Cell cycle organisation > cell cycle control > cyclin-dependent regulation
Child terms with annotated genes: Cell cycle organisation > cell cycle control > cyclin-dependent regulation > cyclin-dependent protein kinase inhibitor activities > inhibitor (KRP/ICK) (5); Cell cycle organisation > cell cycle control > cyclin-dependent regulation > cyclin-dependent protein kinase inhibitor activities > inhibitor (SIM) (24)
